Aminoacyl-tRNA biosynthesis in unclassified Selenomonas (metagenomic species pangenome msp_1822)
Subsystem of Gut microbiome atlas model msp_1822, a genome-scale metabolic model of unclassified Selenomonas (metagenomic species pangenome msp_1822). It holds 9 reactions.
The model file names no subsystems; reactions are grouped by the subsystem or pathway that their identifiers have in BiGG, VMH, KEGG or MetaCyc, so a group may be only a fragment of its pathway.

1. L-Alanine:tRNA(Ala) ligase (AMP-forming) (rxn06300), EC 6.1.1.7
   ATP + L-Alanine + H+ + tRNA(Ala) => PPi + AMP + L-Alanyl-tRNA  (cytosol)

2. L-Glutamine:tRNA(Gln) ligase (AMP-forming) (rxn06437), EC 6.1.1.18
   ATP + L-Glutamine + H+ + tRNA(Gln) => PPi + AMP + Gln-tRNA(Gln)  (cytosol)

3. L-Histidine:tRNA(His) ligase (AMP-forming) (rxn06439), EC 6.1.1.21
   ATP + H+ + L-Histidine + tRNA(His) => PPi + AMP + L-Histidyl-tRNA(His)  (cytosol)

4. L-Leucine:tRNA(Leu) ligase (AMP-forming) (rxn06441), EC 6.1.1.4
   ATP + H+ + L-Leucine + tRNA(Leu) => PPi + AMP + L-Leucyl-tRNA  (cytosol)

5. L-Methionine:tRNAMet ligase (AMP-forming) (rxn06443), EC 6.1.1.10
   ATP + L-Methionine + H+ + tRNA(Met) => PPi + AMP + L-Methionyl-tRNA  (cytosol)

6. L-Serine:tRNA(Ser) ligase (AMP-forming) (rxn06446), EC 6.1.1.11
   ATP + L-Serine + tRNA(Ser) => PPi + AMP + L-Seryl-tRNA(Ser)  (cytosol)

7. L-Threonine:tRNA(Thr) ligase (AMP-forming) (rxn06447), EC 6.1.1.3
   ATP + L-Threonine + tRNA(Thr) => PPi + AMP + L-Threonyl-tRNA(Thr)  (cytosol)

8. L-Tryptophan -tRNA(Trp) ligase (AMP-forming) (rxn06448), EC 6.1.1.2
   ATP + L-Tryptophan + H+ + tRNA(Trp) => PPi + AMP + L-Tryptophanyl-tRNA(Trp)  (cytosol)

9. L-Aspartate:tRNA(Asp) ligase (AMP-forming) (rxn06936), EC 6.1.1.12, 6.1.1.23
   ATP + L-Aspartate + H+ + tRNA(Asp) => PPi + AMP + L-Aspartyl-tRNA(Asp)  (cytosol)